A KEGG organism pathway
Organism: Francisella persica (Prokaryotes > Bacteria > other Gammaproteobacteria > Francisella)
Genes are placed on KEGG's reference pathway by orthology. The organism may not use every step.

## Reaction sequence 1
1) 5-Phospho-alpha-D-ribose 1-diphosphate + L-Glutamine => 5-Phosphoribosylamine. 5-Phosphoribosylamine + Diphosphate + L-Glutamate <=> L-Glutamine + 5-Phospho-alpha-D-ribose 1-diphosphate + H2O (R01072, EC 2.4.2.14). Catalysed by amidophosphoribosyltransferase: ACH24_06440.
2) 5-Phosphoribosylamine => 5'-Phosphoribosylglycinamide. ATP + 5-Phosphoribosylamine + Glycine <=> ADP + Orthophosphate + 5'-Phosphoribosylglycinamide (R04144, EC 6.3.4.13). Catalysed by fusion protein PurCD: ACH24_04705.
3) 5'-Phosphoribosylglycinamide => 5'-Phosphoribosyl-N-formylglycinamide. 10-Formyltetrahydrofolate + 5'-Phosphoribosylglycinamide <=> Tetrahydrofolate + 5'-Phosphoribosyl-N-formylglycinamide (R04325, EC 2.1.2.2). Catalysed by phosphoribosylglycinamide formyltransferase 1: ACH24_04700.
4) 5'-Phosphoribosyl-N-formylglycinamide => 2-(Formamido)-N1-(5'-phosphoribosyl)acetamidine. ATP + 5'-Phosphoribosyl-N-formylglycinamide + L-Glutamine + H2O <=> ADP + Orthophosphate + 2-(Formamido)-N1-(5'-phosphoribosyl)acetamidine + L-Glutamate (R04463, EC 6.3.5.3). Catalysed by phosphoribosylformylglycinamidine synthase: ACH24_06445.
5) 2-(Formamido)-N1-(5'-phosphoribosyl)acetamidine => Aminoimidazole ribotide. ATP + 2-(Formamido)-N1-(5'-phosphoribosyl)acetamidine <=> ADP + Orthophosphate + Aminoimidazole ribotide (R04208, EC 6.3.3.1). Catalysed by phosphoribosylformylglycinamidine cyclo-ligase: ACH24_04710.
6) Aminoimidazole ribotide => 5-Carboxyamino-1-(5-phospho-D-ribosyl)imidazole. ATP + Aminoimidazole ribotide + HCO3- <=> ADP + Orthophosphate + 5-Carboxyamino-1-(5-phospho-D-ribosyl)imidazole (R07404, EC 6.3.4.18). Catalysed by 5-(carboxyamino)imidazole ribonucleotide synthase: ACH24_04690.
7) 5-Carboxyamino-1-(5-phospho-D-ribosyl)imidazole <=> 1-(5-Phospho-D-ribosyl)-5-amino-4-imidazolecarboxylate (R07405, EC 5.4.99.18). Catalysed by 5-(carboxyamino)imidazole ribonucleotide mutase: ACH24_04695.
8) 1-(5-Phospho-D-ribosyl)-5-amino-4-imidazolecarboxylate <=> 1-(5'-Phosphoribosyl)-5-amino-4-(N-succinocarboxamide)-imidazole. ATP + 1-(5-Phospho-D-ribosyl)-5-amino-4-imidazolecarboxylate + L-Aspartate <=> ADP + Orthophosphate + 1-(5'-Phosphoribosyl)-5-amino-4-(N-succinocarboxamide)-imidazole (R04591, EC 6.3.2.6). Catalysed by fusion protein PurCD: ACH24_04705.
9) 1-(5'-Phosphoribosyl)-5-amino-4-(N-succinocarboxamide)-imidazole <=> 1-(5'-Phosphoribosyl)-5-amino-4-imidazolecarboxamide. 1-(5'-Phosphoribosyl)-5-amino-4-(N-succinocarboxamide)-imidazole <=> Fumarate + 1-(5'-Phosphoribosyl)-5-amino-4-imidazolecarboxamide (R04559, EC 4.3.2.2). Catalysed by adenylosuccinate lyase: ACH24_06450.
10) 1-(5'-Phosphoribosyl)-5-amino-4-imidazolecarboxamide => 1-(5'-Phosphoribosyl)-5-formamido-4-imidazolecarboxamide. 10-Formyltetrahydrofolate + 1-(5'-Phosphoribosyl)-5-amino-4-imidazolecarboxamide <=> Tetrahydrofolate + 1-(5'-Phosphoribosyl)-5-formamido-4-imidazolecarboxamide (R04560, EC 2.1.2.3). Catalysed by phosphoribosylaminoimidazolecarboxamide formyltransferase / IMP cyclohydrolase: purH (ACH24_05630).
11) 1-(5'-Phosphoribosyl)-5-formamido-4-imidazolecarboxamide <=> IMP. IMP + H2O <=> 1-(5'-Phosphoribosyl)-5-formamido-4-imidazolecarboxamide (R01127, EC 3.5.4.10). Catalysed by phosphoribosylaminoimidazolecarboxamide formyltransferase / IMP cyclohydrolase: purH.

## Reaction sequence 2
1) IMP => Xanthosine 5'-phosphate. IMP + NAD+ + H2O <=> Xanthosine 5'-phosphate + NADH + H+ (R01130, EC 1.1.1.205). Catalysed by IMP dehydrogenase: ACH24_03060.
2) Xanthosine 5'-phosphate => GMP. ATP + Xanthosine 5'-phosphate + Ammonia <=> AMP + Diphosphate + GMP (R01230, EC 6.3.5.2). Catalysed by GMP synthase (glutamine-hydrolysing): guaA (ACH24_02105). Alternatively: ATP + Xanthosine 5'-phosphate + L-Glutamine + H2O <=> AMP + Diphosphate + GMP + L-Glutamate (R01231, EC 6.3.5.2). Catalysed by GMP synthase (glutamine-hydrolysing): guaA.
3) GMP <=> GDP. ATP + GMP <=> ADP + GDP (R00332, EC 2.7.4.8). Catalysed by guanylate kinase: ACH24_02295.
4) GDP <=> GTP. ATP + GDP <=> ADP + GTP (R00330, EC 2.7.4.6). Catalysed by nucleoside-diphosphate kinase: ACH24_05190.

## Reaction sequence 3
1) IMP => N6-(1,2-Dicarboxyethyl)-AMP. GTP + IMP + L-Aspartate <=> GDP + Orthophosphate + N6-(1,2-Dicarboxyethyl)-AMP (R01135, EC 6.3.4.4). Catalysed by adenylosuccinate synthase: ACH24_05625.
2) N6-(1,2-Dicarboxyethyl)-AMP => AMP. N6-(1,2-Dicarboxyethyl)-AMP <=> Fumarate + AMP (R01083, EC 4.3.2.2). Catalysed by adenylosuccinate lyase: ACH24_06450.
3) AMP <=> ADP. ATP + AMP <=> 2 ADP (R00127, EC 2.7.4.3). Catalysed by adenylate kinase: adk (ACH24_02745).
4) ADP <=> ATP. ATP + NDP <=> ADP + Nucleoside triphosphate (R00331, EC 2.7.4.6). Catalysed by nucleoside-diphosphate kinase: ACH24_05190.

## Reaction sequence 4
1) ADP => dADP. dADP + Thioredoxin disulfide + H2O <=> Thioredoxin + ADP (R02017, EC 1.17.4.1). Catalysed by ribonucleoside-diphosphate reductase alpha chain: ACH24_02645; ribonucleoside-diphosphate reductase beta chain: ACH24_02655.
2) dADP <=> dATP. ATP + dADP <=> ADP + dATP (R01137, EC 2.7.4.6). Catalysed by nucleoside-diphosphate kinase: ACH24_05190.
3) New starting compound: GDP => dGDP. dGDP + Thioredoxin disulfide + H2O <=> GDP + Thioredoxin (R02019, EC 1.17.4.1). Catalysed by ribonucleoside-diphosphate reductase alpha chain: ACH24_02645; ribonucleoside-diphosphate reductase beta chain: ACH24_02655.
4) dGDP <=> dGTP. ATP + dGDP <=> ADP + dGTP (R01857, EC 2.7.4.6). Catalysed by nucleoside-diphosphate kinase: ACH24_05190.
5) New starting compound: CDP => dCDP. dCDP + Thioredoxin disulfide + H2O <=> Thioredoxin + CDP (R02024, EC 1.17.4.1). Catalysed by ribonucleoside-diphosphate reductase alpha chain: ACH24_02645; ribonucleoside-diphosphate reductase beta chain: ACH24_02655.
6) dCDP => dCTP. ATP + dCDP <=> ADP + dCTP (R02326, EC 2.7.4.6). Catalysed by nucleoside-diphosphate kinase: ACH24_05190.
7) New starting compound: UDP => dUDP. dUDP + Thioredoxin disulfide + H2O <=> Thioredoxin + UDP (R02018, EC 1.17.4.1). Catalysed by ribonucleoside-diphosphate reductase alpha chain: ACH24_02645; ribonucleoside-diphosphate reductase beta chain: ACH24_02655.
8) dUDP => dUTP. ATP + dUDP <=> ADP + dUTP (R02331, EC 2.7.4.6). Catalysed by nucleoside-diphosphate kinase: ACH24_05190.

## Further reactions
Adenosine => Inosine. Adenosine + H2O <=> Inosine + Ammonia (R01560, EC 3.5.4.4). Catalysed by purine-nucleoside/S-methyl-5'-thioadenosine phosphorylase / adenosine deaminase: ACH24_03765.
Inosine <=> Hypoxanthine. Inosine + Orthophosphate <=> Hypoxanthine + alpha-D-Ribose 1-phosphate (R01863, EC 2.4.2.1). Catalysed by purine-nucleoside phosphorylase: ACH24_03020; purine-nucleoside/S-methyl-5'-thioadenosine phosphorylase / adenosine deaminase: ACH24_03765.
Guanosine <=> Guanine. Guanosine + Orthophosphate <=> Guanine + alpha-D-Ribose 1-phosphate (R02147, EC 2.4.2.1). Catalysed by purine-nucleoside phosphorylase: ACH24_03020; purine-nucleoside/S-methyl-5'-thioadenosine phosphorylase / adenosine deaminase: ACH24_03765.
D-Ribose 5-phosphate => 5-Phospho-alpha-D-ribose 1-diphosphate. ATP + D-Ribose 5-phosphate <=> AMP + 5-Phospho-alpha-D-ribose 1-diphosphate (R01049, EC 2.7.6.1). Catalysed by ribose-phosphate pyrophosphokinase: ACH24_03525.
1-(5'-Phosphoribosyl)-5-amino-4-imidazolecarboxamide <=> 5-Amino-4-imidazolecarboxyamide. 1-(5'-Phosphoribosyl)-5-amino-4-imidazolecarboxamide + Diphosphate <=> 5-Amino-4-imidazolecarboxyamide + 5-Phospho-alpha-D-ribose 1-diphosphate (R04378, EC 2.4.2.7). Catalysed by adenine phosphoribosyltransferase: ACH24_06740.
Hypoxanthine => IMP. IMP + Diphosphate <=> Hypoxanthine + 5-Phospho-alpha-D-ribose 1-diphosphate (R01132, EC 2.4.2.8). Catalysed by hypoxanthine phosphoribosyltransferase: ACH24_05620.
Adenine <=> Deoxyadenosine. Deoxyadenosine + Orthophosphate <=> Adenine + 2-Deoxy-D-ribose 1-phosphate (R02557, EC 2.4.2.1). Catalysed by purine-nucleoside phosphorylase: ACH24_03020.
dAMP <=> dADP. ATP + dAMP <=> ADP + dADP (R01547, EC 2.7.4.3). Catalysed by adenylate kinase: adk.
Deoxyinosine <=> Hypoxanthine. Deoxyinosine + Orthophosphate <=> Hypoxanthine + 2-Deoxy-D-ribose 1-phosphate (R02748, EC 2.4.2.1). Catalysed by purine-nucleoside phosphorylase: ACH24_03020.
AMP <=> Adenine. AMP + Diphosphate <=> Adenine + 5-Phospho-alpha-D-ribose 1-diphosphate (R00190, EC 2.4.2.7). Catalysed by adenine phosphoribosyltransferase: ACH24_06740.
Adenosine <=> Adenine. Adenosine + Orthophosphate <=> Adenine + alpha-D-Ribose 1-phosphate (R01561, EC 2.4.2.1). Catalysed by purine-nucleoside phosphorylase: ACH24_03020; purine-nucleoside/S-methyl-5'-thioadenosine phosphorylase / adenosine deaminase: ACH24_03765.
Xanthine => Xanthosine 5'-phosphate. Xanthosine 5'-phosphate + Diphosphate <=> Xanthine + 5-Phospho-alpha-D-ribose 1-diphosphate (R02142, EC 2.4.2.8). Catalysed by hypoxanthine phosphoribosyltransferase: ACH24_05620.
Xanthosine <=> Xanthine. Xanthosine + Orthophosphate <=> Xanthine + alpha-D-Ribose 1-phosphate (R02297, EC 2.4.2.1). Catalysed by purine-nucleoside phosphorylase: ACH24_03020.
P1,P4-Bis(5'-adenosyl)tetraphosphate => ADP. P1,P4-Bis(5'-adenosyl)tetraphosphate + H2O <=> 2 ADP (R00125, EC 3.6.1.41). Catalysed by bis(5'-nucleosyl)-tetraphosphatase (symmetrical): ACH24_01730.
Guanine => GMP. GMP + Diphosphate <=> Guanine + 5-Phospho-alpha-D-ribose 1-diphosphate (R01229, EC 2.4.2.8). Catalysed by hypoxanthine phosphoribosyltransferase: ACH24_05620.
dGTP => dGMP. dGTP + H2O <=> dGMP + Diphosphate (R01855, EC 3.6.1.-). Catalysed by XTP/dITP diphosphohydrolase: ACH24_00640.
dGMP <=> dGDP. ATP + dGMP <=> ADP + dGDP (R02090, EC 2.7.4.8). Catalysed by guanylate kinase: ACH24_02295.
N6-Succino-2-amino-2'-deoxyadenylate => dZMP. N6-Succino-2-amino-2'-deoxyadenylate <=> dZMP + Fumarate (R12851, EC 4.3.2.2). Catalysed by adenylosuccinate lyase: ACH24_06450.
dZMP => dZDP. dZMP + ATP <=> dZDP + ADP (R12852, EC 2.7.4.8). Catalysed by guanylate kinase: ACH24_02295.
dZDP => dZTP. dZDP + ATP <=> dZTP + ADP (R12853, EC 2.7.4.6). Catalysed by nucleoside-diphosphate kinase: ACH24_05190.
Deoxyguanosine <=> Guanine. Deoxyguanosine + Orthophosphate <=> Guanine + 2-Deoxy-D-ribose 1-phosphate (R01969, EC 2.4.2.1). Catalysed by purine-nucleoside phosphorylase: ACH24_03020.
dGTP => Deoxyguanosine. dGTP + H2O <=> Deoxyguanosine + Triphosphate (R01856, EC 3.1.5.1). Catalysed by dGTPase: ACH24_03195.
GTP => Guanosine 3'-diphosphate 5'-triphosphate. ATP + GTP <=> AMP + Guanosine 3'-diphosphate 5'-triphosphate (R00429, EC 2.7.6.5). Catalysed by GTP pyrophosphokinase: ACH24_00440; GTP diphosphokinase / guanosine-3',5'-bis(diphosphate) 3'-diphosphatase: ACH24_03990.
Guanosine 3'-diphosphate 5'-triphosphate <=> Guanosine 3',5'-bis(diphosphate). Guanosine 3'-diphosphate 5'-triphosphate + H2O <=> Guanosine 3',5'-bis(diphosphate) + Orthophosphate (R03409, EC 3.6.1.11, 3.6.1.40). Catalysed by exopolyphosphatase / guanosine-5'-triphosphate,3'-diphosphate pyrophosphatase: ACH24_00945.
Guanosine 3',5'-bis(diphosphate) <=> GDP. Guanosine 3',5'-bis(diphosphate) + H2O <=> GDP + Diphosphate (R00336, EC 3.1.7.2). Catalysed by GTP diphosphokinase / guanosine-3',5'-bis(diphosphate) 3'-diphosphatase: ACH24_03990.
IDP <=> ITP. ATP + IDP <=> ADP + ITP (R00722, EC 2.7.4.6). Catalysed by nucleoside-diphosphate kinase: ACH24_05190.
ITP => IMP. ITP + H2O <=> IMP + Diphosphate (R00720, EC 3.6.1.66). Catalysed by XTP/dITP diphosphohydrolase: ACH24_00640.
alpha-D-Ribose 1-phosphate <=> D-Ribose 5-phosphate (R01057, EC 5.4.2.2, 5.4.2.7). Catalysed by phosphoglucomutase: ACH24_01535; phosphopentomutase: ACH24_00090.
XTP => Xanthosine 5'-phosphate. XTP + H2O <=> Xanthosine 5'-phosphate + Diphosphate (R02720, EC 3.6.1.66). Catalysed by XTP/dITP diphosphohydrolase: ACH24_00640.
dIDP <=> dITP. ATP + dIDP <=> ADP + dITP (R03530, EC 2.7.4.6). Catalysed by nucleoside-diphosphate kinase: ACH24_05190.
dITP => 2'-Deoxyinosine 5'-phosphate. dITP + H2O <=> 2'-Deoxyinosine 5'-phosphate + Diphosphate (R03531, EC 3.6.1.66). Catalysed by XTP/dITP diphosphohydrolase: ACH24_00640.

This pathway is Purine metabolism - Francisella persica.
KEGG pathway fper00230
Class: Metabolism > Nucleotide metabolism

## Modules complete in this genome
De novo purine biosynthesis, PRPP + glutamine => IMP (M00048)
Adenine ribonucleotide biosynthesis, IMP => ADP,ATP (M00049)
Guanine ribonucleotide biosynthesis, IMP => GDP,GTP (M00050)
Deoxyribonucleotide biosynthesis, ADP/GDP/CDP/UDP => dATP/dGTP/dCTP/dUTP (M00053)
PRPP biosynthesis, ribose-5P => PRPP (M00005)
